Cholesterol metabolism in Bugula neritina

Class: Steroid metabolism. Proteins placed by automatic annotation (unreviewed entries).

Member: adrenodoxin-NADP(+) reductase (EC 1.18.1.6). Genes: EB796_002082 (A0A7J7KN87)
  2 reduced [adrenodoxin] + NADP(+) + H(+) = 2 oxidized [adrenodoxin] + NADPH [RHEA:42312]
